Pathway: Glycolysis / Gluconeogenesis - Methylocystis echinoides
KEGG pathway meci00010
Organism: Methylocystis echinoides (Prokaryotes > Bacteria > Alphaproteobacteria > Methylocystis)
Genes are placed on KEGG's reference pathway by orthology. The organism may not use every step.
Only part of this genome's gene assignments is listed here.
Class: Metabolism > Carbohydrate metabolism

## Gluconeogenesis, oxaloacetate => fructose-6P (module M00003, complete in this genome)
(1) Oxaloacetate => Phosphoenolpyruvate. ATP + Oxaloacetate <=> ADP + Phosphoenolpyruvate + CO2 (R00341, EC 4.1.1.49). Catalysed by phosphoenolpyruvate carboxykinase (ATP): RVU70_10790.
(2) Phosphoenolpyruvate <=> 2-Phospho-D-glycerate. 2-Phospho-D-glycerate <=> Phosphoenolpyruvate + H2O (R00658, EC 4.2.1.11). Catalysed by enolase 1/2/3: eno (RVU70_04610), eno (RVU70_19465).
(3) 2-Phospho-D-glycerate <=> 3-Phospho-D-glycerate (R01518, EC 5.4.2.11). Catalysed by 2,3-bisphosphoglycerate-dependent phosphoglycerate mutase: RVU70_16745.
(4) 3-Phospho-D-glycerate <=> 3-Phospho-D-glyceroyl phosphate. Reaction R01512.
(5) 3-Phospho-D-glyceroyl phosphate <=> D-Glyceraldehyde 3-phosphate. D-Glyceraldehyde 3-phosphate + Orthophosphate + NAD+ <=> 3-Phospho-D-glyceroyl phosphate + NADH + H+ (R01061, EC 1.2.1.12). Catalysed by glyceraldehyde 3-phosphate dehydrogenase (phosphorylating): gap (RVU70_05360).
(6) D-Glyceraldehyde 3-phosphate <=> Glycerone phosphate (R01015, EC 5.3.1.1). Catalysed by triosephosphate isomerase (TIM): tpiA (RVU70_15915).
(7) Glycerone phosphate + D-Glyceraldehyde 3-phosphate <=> D-Fructose 1,6-bisphosphate. D-Fructose 1,6-bisphosphate <=> Glycerone phosphate + D-Glyceraldehyde 3-phosphate (R01068, EC 4.1.2.13). Catalysed by fructose-bisphosphate aldolase, class II: fba (RVU70_05935).
(8) D-Fructose 1,6-bisphosphate => D-Fructose 6-phosphate. Reaction R00762.

## Further reactions
* alpha-D-Glucose 6-phosphate <=> D-Fructose 6-phosphate (R13199, EC 5.3.1.9). Catalysed by glucose-6-phosphate isomerase: pgi (RVU70_02740).
* Pyruvate + Thiamin diphosphate => 2-(alpha-Hydroxyethyl)thiamine diphosphate. Pyruvate + Thiamin diphosphate <=> 2-(alpha-Hydroxyethyl)thiamine diphosphate + CO2 (R00014, EC 1.2.4.1). Catalysed by pyruvate dehydrogenase E1 component subunit alpha: pdhA (RVU70_16565).
* 2-(alpha-Hydroxyethyl)thiamine diphosphate + Enzyme N6-(lipoyl)lysine <=> [Dihydrolipoyllysine-residue acetyltransferase] S-acetyldihydrolipoyllysine + Thiamin diphosphate (R03270, EC 1.2.4.1). Catalysed by pyruvate dehydrogenase E1 component subunit alpha: pdhA.
* [Dihydrolipoyllysine-residue acetyltransferase] S-acetyldihydrolipoyllysine <=> Acetyl-CoA + Enzyme N6-(dihydrolipoyl)lysine. Acetyl-CoA + Enzyme N6-(dihydrolipoyl)lysine <=> CoA + [Dihydrolipoyllysine-residue acetyltransferase] S-acetyldihydrolipoyllysine (R02569, EC 2.3.1.12). Catalysed by pyruvate dehydrogenase E2 component (dihydrolipoyllysine-residue acetyltransferase): RVU70_16575.
* alpha-D-Glucose 6-phosphate <=> beta-D-Glucose 6-phosphate (R02739, EC 5.3.1.9). Catalysed by glucose-6-phosphate isomerase: pgi.
* alpha-D-Glucose 6-phosphate <=> beta-D-Fructose 6-phosphate (R02740, EC 5.3.1.9). Catalysed by glucose-6-phosphate isomerase: pgi.
* Pyruvate <=> Phosphoenolpyruvate. ATP + Pyruvate + Orthophosphate <=> AMP + Phosphoenolpyruvate + Diphosphate (R00206, EC 2.7.9.1). Catalysed by pyruvate, orthophosphate dikinase: ppdK (RVU70_14100).
* Acetate => Acetyl-CoA. ATP + Acetate + CoA <=> AMP + Diphosphate + Acetyl-CoA (R00235, EC 6.2.1.1). Catalysed by acetyl-CoA synthetase: acs (RVU70_07160).
* Acetaldehyde <=> Acetate. Acetaldehyde + NADP+ + H2O <=> Acetate + NADPH + H+ (R00711, EC 1.2.1.-). Catalysed by aldehyde dehydrogenase: adh (RVU70_03855).
* D-Glucose 1-phosphate <=> alpha-D-Glucose 6-phosphate (R00959, EC 5.4.2.2). Catalysed by phosphoglucomutase: RVU70_12555.

## Modules complete in this genome
* Glycolysis, core module involving three-carbon compounds (M00002)
* Gluconeogenesis, oxaloacetate => fructose-6P (M00003)
